Organism: Parashewanella spongiae. Proteins placed by automatic annotation (unreviewed entries).

Member: preQ1 synthase (EC 1.7.1.13). Genes: queF (D5R81_00710, A0A3A6TYB4)
  7-aminomethyl-7-carbaguanine + 2 NADP(+) = 7-cyano-7-carbaguanine + 2 NADPH + 3 H(+) [RHEA:13409]
Member: tRNA-guanosine(34) preQ1 transglycosylase (EC 2.4.2.29). Genes: tgt (D5R81_02380, A0A3A6UAV1)
  7-aminomethyl-7-carbaguanine + guanosine(34) in tRNA = 7-aminomethyl-7-carbaguanosine(34) in tRNA + guanine [RHEA:24104]
Member: S-adenosylmethionine:tRNA ribosyltransferase-isomerase (EC 2.4.99.17). Genes: queA (D5R81_02385, A0A3A6TSH4)
  7-aminomethyl-7-carbaguanosine(34) in tRNA + S-adenosyl-L-methionine = epoxyqueuosine(34) in tRNA + adenine + L-methionine + 2 H(+) [RHEA:32155]
Member: epoxyqueuosine reductase (EC 1.17.99.6). Genes: queG (D5R81_04605, A0A3A6TZL4)
  epoxyqueuosine(34) in tRNA + AH2 = queuosine(34) in tRNA + A + H2O [RHEA:32159]

Pathway: tRNA-queuosine biosynthesis (trna modification) in Parashewanella spongiae.
